Pyrimidine metabolism - Mycoplasma feriruminatoris
KEGG pathway mfer00240
Organism: Mycoplasma feriruminatoris (Prokaryotes > Bacteria > Mycoplasmatota > Mycoplasma)
The steps and any description are KEGG's general ones. This genome's genes are matched to them by orthology.
Class: Metabolism > Nucleotide metabolism

## Pyrimidine ribonucleotide biosynthesis, UMP => UDP/UTP,CDP/CTP (module M00052, partly present)
Step 1: UMP <=> UDP. ATP + UMP <=> ADP + UDP (R00158, EC 2.7.4.22). Catalysed by uridylate kinase: pyrH (D500_00360).
Step 2: UDP <=> UTP. Reaction R00156. No gene is listed for this step.
Step 3: UTP => CTP. ATP + UTP + Ammonia <=> ADP + Orthophosphate + CTP (R00571, EC 6.3.4.2). Catalysed by CTP synthase: pyrG (D500_00123). Alternatively: ATP + UTP + L-Glutamine + H2O <=> ADP + Orthophosphate + CTP + L-Glutamate (R00573, EC 6.3.4.2). Catalysed by CTP synthase: pyrG.
Step 4: CTP <=> CDP. Reaction R00570. No gene is listed for this step.

## Further reactions
UDP => dUDP. dUDP + Thioredoxin disulfide + H2O <=> Thioredoxin + UDP (R02018, EC 1.17.4.1). Catalysed by ribonucleoside-diphosphate reductase alpha chain: D500_00751; ribonucleoside-diphosphate reductase beta chain: nrdF (D500_00753).
dTMP => dTDP. ATP + dTMP <=> ADP + dTDP (R02094, EC 2.7.4.9). Catalysed by dTMP kinase: tmk (D500_00044).
Uracil => UMP. UMP + Diphosphate <=> Uracil + 5-Phospho-alpha-D-ribose 1-diphosphate (R00966, EC 2.4.2.9). Catalysed by uracil phosphoribosyltransferase: upp (D500_00779).
Uridine => UMP. ATP + Uridine <=> ADP + UMP (R00964, EC 2.7.1.48). Catalysed by uridine kinase: udk (D500_00406).
Uridine => UMP. UTP + Uridine <=> UDP + UMP (R00967). Catalysed by uridine kinase: udk.
Uridine => UMP. GTP + Uridine <=> GDP + UMP (R00968, EC 2.7.1.48). Catalysed by uridine kinase: udk.
Uridine => UMP. ITP + Uridine <=> IDP + UMP (R00970). Catalysed by uridine kinase: udk.
Uridine <=> Uracil. Uridine + Orthophosphate <=> Uracil + alpha-D-Ribose 1-phosphate (R01876, EC 2.4.2.2). Catalysed by pyrimidine-nucleoside phosphorylase: pdp (D500_00148).
Uridine => UMP. dGTP + Uridine <=> dGDP + UMP (R01880). Catalysed by uridine kinase: udk.
Uridine => UMP. dTTP + Uridine <=> dTDP + UMP (R02097). Catalysed by uridine kinase: udk.
Uridine => UMP. dCTP + Uridine <=> dCDP + UMP (R02327). Catalysed by uridine kinase: udk.
Uridine => UMP. dUTP + Uridine <=> dUDP + UMP (R02332). Catalysed by uridine kinase: udk.
dUMP => dUDP. ATP + dUMP <=> ADP + dUDP (R02098, EC 2.7.4.9). Catalysed by dTMP kinase: tmk.
Deoxyuridine => dUMP. ATP + Deoxyuridine <=> ADP + dUMP (R02099, EC 2.7.1.21). Catalysed by thymidine kinase: tdk (D500_00133).
Deoxyuridine <=> Uracil. Deoxyuridine + Orthophosphate <=> Uracil + 2-Deoxy-D-ribose 1-phosphate (R02484, EC 2.4.2.2). Catalysed by pyrimidine-nucleoside phosphorylase: pdp.
Thymidine => dTMP. ATP + Thymidine <=> ADP + dTMP (R01567, EC 2.7.1.21). Catalysed by thymidine kinase: tdk.
Thymidine <=> Thymine + 2-Deoxy-D-ribose 1-phosphate. Thymidine + Orthophosphate <=> Thymine + 2-Deoxy-D-ribose 1-phosphate (R01570, EC 2.4.2.2). Catalysed by pyrimidine-nucleoside phosphorylase: pdp.
Cytosine <=> Cytidine. Cytidine + Orthophosphate <=> Cytosine + alpha-D-Ribose 1-phosphate (R02296, EC 2.4.2.2). Catalysed by pyrimidine-nucleoside phosphorylase: pdp.
Cytidine => CMP. ATP + Cytidine <=> ADP + CMP (R00513, EC 2.7.1.48). Catalysed by uridine kinase: udk.
Cytidine => CMP. UTP + Cytidine <=> UDP + CMP (R00516). Catalysed by uridine kinase: udk.
CMP <=> CDP. ATP + CMP <=> ADP + CDP (R00512, EC 2.7.4.25). Catalysed by CMP/dCMP kinase: cmk (D500_00559).
CDP => dCDP. dCDP + Thioredoxin disulfide + H2O <=> Thioredoxin + CDP (R02024, EC 1.17.4.1). Catalysed by ribonucleoside-diphosphate reductase alpha chain: D500_00751; ribonucleoside-diphosphate reductase beta chain: nrdF.
dCMP => dUMP. dCMP + H2O <=> dUMP + Ammonia (R01663, EC 3.5.4.12). Catalysed by dCMP deaminase: D500_00382.
Deoxycytidine => dCMP. ATP + Deoxycytidine <=> ADP + dCMP (R01666, EC 2.7.1.74). Catalysed by deoxyadenosine/deoxycytidine kinase: D500_00526.
dCMP <=> dCDP. ATP + dCMP <=> ADP + dCDP (R01665, EC 2.7.4.25). Catalysed by CMP/dCMP kinase: cmk.
Cytidine => CMP. GTP + Cytidine <=> GDP + CMP (R00517, EC 2.7.1.48). Catalysed by uridine kinase: udk.
Cytidine => CMP. dATP + Cytidine <=> dADP + CMP (R01548). Catalysed by uridine kinase: udk.
Cytidine => CMP. dGTP + Cytidine <=> dGDP + CMP (R02091). Catalysed by uridine kinase: udk.
Cytidine => CMP. dCTP + Cytidine <=> dCDP + CMP (R02371). Catalysed by uridine kinase: udk.
Cytidine => CMP. dUTP + Cytidine <=> dUDP + CMP (R02372). Catalysed by uridine kinase: udk.
2',3'-Cyclic UMP => 3'-UMP. 2',3'-Cyclic UMP + H2O <=> 3'-UMP (R03538, EC 3.1.4.16). Catalysed by 2',3'-cyclic-nucleotide 2'-phosphodiesterase: D500_00477.
2',3'-Cyclic CMP => 3'-CMP. 2',3'-Cyclic CMP + H2O <=> 3'-CMP (R03929, EC 3.1.4.16). Catalysed by 2',3'-cyclic-nucleotide 2'-phosphodiesterase: D500_00477.
